RNA processing > pre-mRNA splicing > spliceosome-associated non-snRNP factor activities > splicing regulatory kinase (PRP4K)
Ceratophyllum demersum, MapMan bin assignment (PLAZA 5.0)

Identifier: 16.2.6.8
Parent bin: RNA processing > pre-mRNA splicing > spliceosome-associated non-snRNP factor activities

Genes assigned to this bin (2):
- CDE05G2965
- CDE11G0725
